Organism: Anthoceros agrestis
Source: MapMan bin assignment (PLAZA 5.0)

Genes assigned to this bin (1):
- AagrBONN_evm.TU.Sc2ySwM_344.1023

MapMan bin: Lipid metabolism > glycerolipid biosynthesis > phosphatidylethanolamine > mitochondrial phosphatidylserine decarboxylation pathway > membrane juxtaposition-dependent route > MICOS complex > component Mic60
Identifier: 5.2.4.3.2.1.1
Parent bin: Lipid metabolism > glycerolipid biosynthesis > phosphatidylethanolamine > mitochondrial phosphatidylserine decarboxylation pathway > membrane juxtaposition-dependent route > MICOS complex
